Pyruvate metabolism in Eubacterium callanderi
Subsystem of KBase model GCF_000152245.2, a genome-scale metabolic model of Eubacterium callanderi. It holds 8 reactions and 9 genes.
The model file names no subsystems; reactions are grouped by the subsystem or pathway that their identifiers have in BiGG, VMH, KEGG or MetaCyc, so a group may be only a fragment of its pathway.

- 2 Cytochrome c3+ + D-Lactate <=> Pyruvate + 2 H+ + 2 Cytochrome c2+ in the cytosol. (R)-Lactate:ferricytochrome-c 2-oxidoreductase (EC 1.1.2.4), encoded by ELI_RS15000 and ELI_RS19760. KEGG R00197.
- NAD + D-Lactate <=> NADH + Pyruvate + H+ in the cytosol. (R)-Lactate:NAD+ oxidoreductase (EC 1.1.1.28), encoded by ELI_RS15000 and ELI_RS19760. KEGG R00704.
- ATP + Phosphate + Pyruvate <=> PPi + AMP + Phosphoenolpyruvate + 2 H+ in the cytosol. ATP:pyruvate,phosphate phosphotransferase (EC 2.7.9.1), encoded by ppdK [ELI_RS07515]. KEGG R00206.
- Acetyl-CoA + Formate <=> CoA + Pyruvate in the cytosol. Acetyl-CoA:formate C-acetyltransferase (EC 2.3.1.54), encoded by ELI_RS10900 or ELI_RS20790. KEGG R00212.
- H2O + Acetylphosphate => Phosphate + Acetate + H+ in the cytosol. Acetyl phosphate phosphohydrolase (EC 3.6.1.7), encoded by ELI_RS20365. KEGG R00317.
- (R)-S-Lactoylglutathione <=> GSH + 2-Oxopropanal in the cytosol. (R)-S-Lactoylglutathione methylglyoxal-lyase (isomerizing) (EC 4.4.1.5), encoded by ELI_RS00665 and gloA [ELI_RS12480]. KEGG R02530.
- H2O + Acetyl-CoA + Glyoxalate => CoA + H+ + L-Malate in the cytosol. acetyl-CoA:glyoxylate C-acetyltransferase (thioester-hydrolysing, carboxymethyl-forming) (EC 2.3.3.9, 4.1.3.2), no gene assigned. KEGG R00472.
- NADP + L-Malate => NADPH + CO2 + Pyruvate in the cytosol. (S)-Malate:NADP+ oxidoreductase(oxaloacetate-decarboxylating) (EC 1.1.1.40), encoded by ELI_RS07340. KEGG R00216.

Genes: ELI_RS15000, ELI_RS19760, ppdK, ELI_RS20365, ELI_RS07340, ELI_RS10900, ELI_RS20790, ELI_RS00665, gloA